A KEGG organism pathway
Organism: Streptomyces nitrosporeus (Prokaryotes > Bacteria > Actinomycetota > Streptomyces)
The steps and any description are KEGG's general ones. This genome's genes are matched to them by orthology.

Reactions
dTDP-glucose => dTDP-4-oxo-6-deoxy-D-glucose. dTDP-glucose <=> dTDP-4-oxo-6-deoxy-D-glucose + H2O (R06513, EC 4.2.1.46). Catalysed by dTDP-glucose 4,6-dehydratase: rfbB (CP967_19950).
3,5-Dihydroxyphenylacetyl-CoA => 3,5-Dihydroxyphenylglyoxylate. 3,5-Dihydroxyphenylacetyl-CoA + Oxygen <=> 3,5-Dihydroxyphenylglyoxylate + CoA (R06624, EC 1.13.11.80). Catalysed by (3,5-dihydroxyphenyl)acetyl-CoA 1,2-dioxygenase: CP967_00240.

Compounds on the reference map, across all species
L-Tyrosine; Malonyl-CoA; dTDP-glucose; 3-(4-Hydroxyphenyl)pyruvate; (S)-4-Hydroxymandelate; 4-Hydroxyphenylglyoxylate; dTDP-3,4-dioxo-2,6-dideoxy-D-glucose; Vancomycin; dTDP-4-oxo-6-deoxy-D-glucose; Chloroeremomycin; 3,5-Dihydroxy-phenylglycine; dTDP-3-amino-2,3,6-trideoxy-4-keto-D-glucose; dTDP-3-amino-2,3,6-trideoxy-C-methyl-D-erythro-hexopyranos-4-ulose; dTDP-L-4-oxovancosamine; dTDP-L-epivancosamine; dTDP-L-vancosamine; L-4-Hydroxyphenylglycine; 3,5-Dihydroxyphenylacetyl-CoA; 3,5-Dihydroxyphenylglyoxylate

Name of this pathway: Biosynthesis of vancomycin group antibiotics - Streptomyces nitrosporeus
KEGG pathway snk01055
Class: Metabolism > Metabolism of terpenoids and polyketides

Related pathways
Phenylalanine, tyrosine and tryptophan biosynthesis; Amino sugar and nucleotide sugar metabolism; Pyruvate metabolism
